ATP-dependent chromatin remodeling - Rhinichthys klamathensis goyatoka (western speckled dace)
KEGG pathway rkg03082
Organism: Rhinichthys klamathensis goyatoka (western speckled dace) (Eukaryotes > Animals > Fishes > Cypriniformes)
Projected from a reference pathway through KEGG orthologs, so not all of it need apply to this organism.
Class: Genetic Information Processing > Chromosome

## Genes
  pole3 (130101593): DNA polymerase epsilon subunit 3 [K02326; EC 2.7.7.7]
  ruvbl1 (130087491): RuvB-like protein 1 [K04499; EC 5.6.2.4]
  actb1 (130091060): actin, cytoplasmic 1 [K05692]
  actb2 (130095006): actin, cytoplasmic 2 [K05692]
  hdac1 (130106538): histone deacetylase 1/2 [K06067; EC 3.5.1.98]
  trrap (130086827): transformation\/transcription domain-associated protein [K08874]
  yy1b (130070112): transcriptional repressor protein YY1b isoform X1 [K09201]
  yy1a (130100727): transcriptional repressor protein YY1a [K09201]
  rbbp4 (130084688): histone-binding protein RBBP4 [K10752]
  rbbp7 (130086627): histone-binding protein RBBP4 [K10752]
  130088102: histone H2A.V [K11251]
  130094938: histone H2A.V [K11251]
  kat5b (130082493): histone acetyltransferase HTATIP [K11304; EC 2.3.1.48]
  kat5a (130091876): histone acetyltransferase HTATIP [K11304; EC 2.3.1.48]
  ing3 (130089951): inhibitor of growth protein 3 [K11319]
  ep400 (130102058): E1A-binding protein p400 [K11320; EC 5.6.2.-]
  brd8b (130084753): bromodomain-containing protein 8 [K11321]
  brd8a (130095314): bromodomain-containing protein 8 [K11321]
  epc1a (130076891): enhancer of polycomb-like protein [K11322]
  epc2 (130085951): enhancer of polycomb-like protein [K11322]
  dmap1 (130086126): DNA methyltransferase 1-associated protein 1 [K11324]
  ruvbl2 (130079452): RuvB-like protein 2 [K11338; EC 5.6.2.3]
  morf4l1 (130087914): mortality factor 4-like protein 1 [K11339]
  actl6a (130079549): actin-like protein 6A [K11340]
  yeats4 (130080008): YEATS domain-containing protein 4 [K11341]
  mrgbp (130076398): MRG-binding protein [K11343]
  meaf6 (130077359): chromatin modification-related protein EAF6 [K11344]
  mbd3b (130089200): methyl-CpG-binding domain protein 3 [K11591]
  mbd3a (130106525): methyl-CpG-binding domain protein 3 [K11591]
  chd3 (130077566): chromodomain-helicase-DNA-binding protein 3 [K11642; EC 5.6.2.-]
  chd4a (130090422): chromodomain-helicase-DNA-binding protein 4 [K11643; EC 5.6.2.-]
  chd4b (130090842): chromodomain-helicase-DNA-binding protein 4 [K11643; EC 5.6.2.-]
  smarca2 (130069512): SWI/SNF-related matrix-associated actin-dependent regulator of chromatin subfamily A member 2/4 [K11647; EC 5.6.2.-]
  130100549: SWI/SNF-related matrix-associated actin-dependent regulator of chromatin subfamily A member 2/4 [K11647; EC 5.6.2.-]
  smarca4a (130105760): SWI/SNF-related matrix-associated actin-dependent regulator of chromatin subfamily A member 2/4 [K11647; EC 5.6.2.-]
  smarcb1b (130071014): SWI/SNF-related matrix-associated actin-dependent regulator of chromatin subfamily B member 1 [K11648]
  smarcb1a (130072396): SWI/SNF-related matrix-associated actin-dependent regulator of chromatin subfamily B member 1 [K11648]
  smarcc2 (130087539): SWI/SNF-related matrix-associated actin-dependent regulator of chromatin subfamily C [K11649]
  smarcc1a (130100640): SWI/SNF-related matrix-associated actin-dependent regulator of chromatin subfamily C [K11649]
  smarcd1 (130070543): SWI/SNF-related matrix-associated actin-dependent regulator of chromatin subfamily D [K11650]
  smarcd2 (130080480): SWI/SNF-related matrix-associated actin-dependent regulator of chromatin subfamily D [K11650]
  smarcd3b (130083401): SWI/SNF-related matrix-associated actin-dependent regulator of chromatin subfamily D [K11650]
  smarcd3a (130101746): SWI/SNF-related matrix-associated actin-dependent regulator of chromatin subfamily D [K11650]
  smarce1 (130075852): SWI/SNF-related matrix-associated actin-dependent regulator of chromatin subfamily E member 1 [K11651]
  actl6b (130105729): actin-like protein 6B [K11652]
  arid1aa (130073481): AT-rich interactive domain-containing protein 1 [K11653]
  arid1b (130096009): AT-rich interactive domain-containing protein 1 [K11653]
  arid1ab (130099242): AT-rich interactive domain-containing protein 1 [K11653]
  smarca5 (130082376): SWI/SNF-related matrix-associated actin-dependent regulator of chromatin subfamily A member 5 [K11654; EC 5.6.2.-]
  baz1a (130089007): bromodomain adjacent to zinc finger domain protein 1A [K11655]
  chrac1 (130084310): chromatin accessibility complex protein 1 [K11656]
  rsf1a (130100446): remodeling and spacing factor 1 [K11657]
  rsf1b.1 (130105282): remodeling and spacing factor 1 [K11657]
  baz1b (130073790): bromodomain adjacent to zinc finger domain protein 1B [K11658]
  mta1 (130080249): metastasis-associated protein MTA [K11660]
  mta3 (130088692): metastasis-associated protein MTA [K11660]
  mta2 (130091385): metastasis-associated protein MTA [K11660]
  srcap (130088566): helicase SRCAP/SWR1 [K11661; EC 5.6.2.-]
  actr6 (130085369): actin-related protein 6 [K11662]
  znhit1 (130072050): zinc finger HIT domain-containing protein 1 [K11663]
  vps72b (130069269): vacuolar protein sorting-associated protein 72 [K11664]
  vps72a (130092404): vacuolar protein sorting-associated protein 72 [K11664]
  ino80 (130089121): chromatin-remodeling ATPase INO80 [K11665; EC 5.6.2.-]
  ino80b (130081736): INO80 complex subunit B [K11666]
  ino80c (130101836): INO80 complex subunit C [K11667]
  ino80da (130077243): INO80 complex subunit D [K11668]
  ino80db (130101360): INO80 complex subunit D [K11668]
  ino80e (130076674): INO80 complex subunit E [K11669]
  tfpt (130090878): TCF3 fusion partner [K11670]
  nfrkb (130072118): nuclear factor related to kappa-B-binding protein [K11671]
  actr5 (130102417): actin-related protein 5 [K11672]
  actr8 (130075698): actin-related protein 8 [K11673]
  mcrs1 (130086229): microspherule protein 1 [K11674]
  brd7 (130069750): bromodomain-containing protein 7 [K11723]
  smarca1 (130091934): SWI/SNF-related matrix-associated actin-dependent regulator of chromatin subfamily A member 1 [K11727; EC 5.6.2.-]
  bptf (130075997): nucleosome-remodeling factor subunit BPTF [K11728]
  pbrm1 (130071789): protein polybromo-1 [K11757]
  pbrm1l (130089088): protein polybromo-1 [K11757]
  arid2 (130080068): AT-rich interactive domain-containing protein 2 [K11765]
  dpf2 (130072641): zinc finger protein ubi-d4 isoform X1 [K13196]
  dpf2l (130084830): zinc finger protein ubi-d4 [K13196]
  baz2a (130073014): bromodomain adjacent to zinc finger domain protein 2A [K15224]
  ss18 (130100147): protein SSXT [K15623]
  brd9 (130091513): bromodomain-containing protein 9 [K22184]
  phf10 (130084428): BRG1-associated factor 45A [K22197]
  dpf3 (130089116): zinc finger protein neuro-d4/cer-d4 [K22198]
  dpf1 (130095701): zinc finger protein neuro-d4/cer-d4 [K22198]
  130069775: transcriptional repressor p66 [K23194]
  gatad2b (130084305): transcriptional repressor p66 [K23194]
  gatad2ab (130089232): transcriptional repressor p66 [K23194]
  bacc1 (130082895): chromatin complexes subunit BAP18 [K23406]
  zgc:92664 (130102680): chromatin complexes subunit BAP18 [K23406]
  bcl7bb (130073776): B-cell CLL/lymphoma 7 protein [K25605]
  130094943: B-cell CLL/lymphoma 7 protein [K25605]
  bcl7a (130103756): B-cell CLL/lymphoma 7 protein [K25605]
  bcl7ba (130105487): B-cell CLL/lymphoma 7 protein [K25605]
  bicra (130069940): BRD4-interacting chromatin-remodeling complex-associated protein [K25612]
  130085267: cat eye syndrome critical region protein 2 [K25830]
  baz2ba (130101247): bromodomain adjacent to zinc finger domain protein 2B [K26167]
  130094957: cyclin-dependent kinase 2-associated protein 1 [K26454]
